Chromatin organisation > post-translational histone modification > histone acetylation > HD1-type histone deacetylase family > class-I histone deacetylase activities > SNL-HDA19 histone deacetylase complex > associated component SAP18
Chenopodium quinoa, MapMan bin assignment (MapMan store resource 546)

Identifier: 12.3.2.3.1.2.3
Parent bin: Chromatin organisation > post-translational histone modification > histone acetylation > HD1-type histone deacetylase family > class-I histone deacetylase activities > SNL-HDA19 histone deacetylase complex

Genes assigned to this bin (4):
- aur62004271-ra
- aur62010560-ra
- aur62017329-ra
- aur62033386-ra
